A KEGG organism pathway
Organism: Thermus aquaticus (Prokaryotes > Bacteria > Deinococcota > Thermus)
Genes are placed on KEGG's reference pathway by orthology. The organism may not use every step.

## Reactions
* 4-Methylcatechol => 2-Hydroxy-5-methyl-cis,cis-muconic semialdehyde. 4-Methylcatechol + Oxygen <=> 2-Hydroxy-5-methyl-cis,cis-muconic semialdehyde (R05295, EC 1.13.11.2). Catalysed by catechol 2,3-dioxygenase: TO73_1469.
* 2,3-Dihydroxytoluene => 2-Hydroxy-6-keto-2,4-heptadienoate. 2,3-Dihydroxytoluene + Oxygen <=> 2-Hydroxy-6-keto-2,4-heptadienoate (R04089, EC 1.13.11.2). Catalysed by catechol 2,3-dioxygenase: TO73_1469.

The pathway described above: Xylene degradation - Thermus aquaticus
KEGG pathway taq00622
Class: Metabolism > Xenobiotics biodegradation and metabolism
